Pathway: Virion - Hepatitis viruses - Vidua chalybeata (village indigobird)
KEGG pathway vcha03272
Organism: Vidua chalybeata (village indigobird) (Eukaryotes > Animals > Birds > Passeriformes)
The steps and any description are KEGG's general ones. This genome's genes are matched to them by orthology.
Only part of this genome's gene assignments is listed here.
Class: Genetic Information Processing > Information processing in viruses

Genes:
* DPP4 (128790561): dipeptidyl-peptidase 4 [K01278; EC 3.4.14.5]
* EGFR (128788172): epidermal growth factor receptor [K04361; EC 2.7.10.1]
* CLDN34 (128783985): claudin [K06087]
* CLDN10 (128783992): claudin [K06087]
* 128784769: claudin [K06087]
* CLDN14 (128784831): claudin [K06087]
* CLDN20 (128785123): claudin [K06087]
* CLDN23 (128787219): claudin [K06087]
* 128787279: claudin [K06087]
* CLDN16 (128792983): claudin [K06087]
* CLDN18 (128793055): claudin [K06087]
* 128793110: claudin [K06087]
* CLDN1 (128793179): claudin [K06087]
* CLDN11 (128793246): claudin [K06087]
* CLDN2 (128795326): claudin [K06087]
* CLDN5 (128797362): claudin [K06087]
* 128798245: claudin [K06087]
* CLDN3 (128798246): claudin [K06087]
* 128798247: claudin [K06087]
* CLDN25 (128799110): claudin [K06087]
* CLDN12 (128800452): claudin [K06087]
* OCLN (128800685): occludin [K06088]
* HSPG2 (128798868): basement membrane-specific heparan sulfate proteoglycan core protein [K06255]
* LAMP2 (128795148): lysosomal-associated membrane protein 1/2 [K06528]
* TSG101 (128789236): ESCRT-I complex subunit TSG101 [K12183]
* CHMP1A (128793373): charged multivesicular body protein 1 [K12197]
* CHMP1B (128795266): charged multivesicular body protein 1 [K12197]
* PDCD6IP (128784967): programmed cell death 6-interacting protein isoform X1 [K12200]
* SCARB1 (128797224): scavenger receptor class B, member 1 [K13885]
* SLC10A1 (128789189): solute carrier family 10 (sodium/bile acid cotransporter), member 1 [K14341]
* CHMP7 (128800967): charged multivesicular body protein 7 [K15053]
* IST1 (128793404): vacuolar protein sorting-associated protein IST1 [K19476]
